Organism: Danio rerio

Ligands in cell-cell communication lists:
gh1: listed by CellChatDB; GH signalling; secreted signaling; PMID 23192981
prl: listed by CellChatDB; PRL signalling; secreted signaling; KEGG: mmu04060; PMID 23192981

Receptor: prlrb